Fatty acid biosynthesis in Oxalicibacterium flavum

Class: Lipid metabolism. Proteins placed by automatic annotation (unreviewed entries).

Member: enoyl-[acyl-carrier-protein] reductase (NADH) (EC 1.3.1.9). Genes: fabI (GCM10007205_27730, A0A8J2UNV8)
  a 2,3-saturated acyl-[ACP] + NAD(+) = a (2E)-enoyl-[ACP] + NADH + H(+) [RHEA:10240]
Member: beta-ketoacyl-[acyl-carrier-protein] synthase III (EC 2.3.1.180). Genes: fabH (GCM10007205_28960, A0A8J2XYX0)
  malonyl-[ACP] + acetyl-CoA + H(+) = 3-oxobutanoyl-[ACP] + CO2 + CoA [RHEA:12080]
Member: 3-oxoacyl-[acyl-carrier-protein] reductase (EC 1.1.1.100). Genes: fabG (GCM10007205_28980, A0A8J2XY19)
  a (3R)-hydroxyacyl-[ACP] + NADP(+) = a 3-oxoacyl-[ACP] + NADPH + H(+) [RHEA:17397]
Member: beta-ketoacyl-[acyl-carrier-protein] synthase I (EC 2.3.1.41); beta-ketoacyl-[acyl-carrier-protein] synthase II (EC 2.3.1.179). Genes: fabF (GCM10007205_29000, A0A8J2Y016)
  a fatty acyl-[ACP] + malonyl-[ACP] + H(+) = a 3-oxoacyl-[ACP] + holo-[ACP] + CO2 [RHEA:22836]
  (9Z)-hexadecenoyl-[ACP] + malonyl-[ACP] + H(+) = 3-oxo-(11Z)-octadecenoyl-[ACP] + holo-[ACP] + CO2 [RHEA:55040]
Other members. Genes: fabE (GCM10007205_16620, A0A8J2UL27), acpP (GCM10007205_28990, A0A8J2XZ23)
